Protein biosynthesis > ribosome biogenesis > rRNA biosynthesis > rRNA processing factor (RRP1)
Lupinus albus, MapMan bin assignment (PLAZA 5.0)

Identifier: 17.1.1.5
Parent bin: Protein biosynthesis > ribosome biogenesis > rRNA biosynthesis

Genes assigned to this bin (1):
- Lalb_Chr13g0299751
